Isopentenyl diphosphate biosynthesis via mevalonate pathway in Panaeolus cyanescens

Class: Isoprenoid biosynthesis. Proteins placed by automatic annotation (unreviewed entries).

Sub-pathway: isopentenyl diphosphate from (R)-mevalonate
Step 1 of 3: mevalonate kinase (EC 2.7.1.36). Genes: CVT24_002166 (A0A409YI01)
  (R)-mevalonate + ATP = (R)-5-phosphomevalonate + ADP + H(+) [RHEA:17065]
Step 3 of 3: diphosphomevalonate decarboxylase (EC 4.1.1.33). Genes: CVT24_012334 (A0A409VYH1)
  (R)-5-diphosphomevalonate + ATP = isopentenyl diphosphate + ADP + CO2 + phosphate [RHEA:23732]

Not placed at a step:
Other members. Genes: CVT24_003941 (A0A409Y6N3)
